Organism: Chromobacterium violaceum. Proteins placed by automatic annotation (unreviewed entries).

Sub-pathway: (R)-lactate from methylglyoxal
Step 1 of 2: lactoylglutathione lyase (EC 4.4.1.5). Genes: CBW21_15390 (A0A202B6N1)
  (R)-S-lactoylglutathione = methylglyoxal + glutathione [RHEA:19069]
Step 2 of 2: hydroxyacylglutathione hydrolase (EC 3.1.2.6). Genes: gloB (CBW21_05760, A0A202BDX9)
  an S-(2-hydroxyacyl)glutathione + H2O = a 2-hydroxy carboxylate + glutathione + H(+) [RHEA:21864]

Pathway: methylglyoxal degradation (secondary metabolite metabolism) in Chromobacterium violaceum.
